UMP biosynthesis via salvage pathway in Fonsecaea nubica

Class: Pyrimidine metabolism. Proteins placed by automatic annotation (unreviewed entries).

Sub-pathway: UMP from uridine
Step 1 of 1: uridine/cytidine kinase (EC 2.7.1.48). Genes: AYO20_00100 (A0A178DGA8)
  uridine + ATP = UMP + ADP + H(+) [RHEA:16825]
  cytidine + ATP = CMP + ADP + H(+) [RHEA:24674]
